Brassinosteroid biosynthesis - Solanum lycopersicum (tomato)
KEGG pathway sly00905
Organism: Solanum lycopersicum (tomato) (Eukaryotes > Plants > Eudicots > Nightshade family)
Genes are placed on KEGG's reference pathway by orthology. The organism may not use every step.
Class: Metabolism > Metabolism of terpenoids and polyketides

Brassinosteroids are a group of plant steroid hormones that regulate growth and development. More than fifty naturally occurring brassinosteroids have been identified in a wide range of plant species. The most abundant and widely occurring brassinosteroids are C28 steroids, and among them brassinolide (BL) is the most biologically active. Plants have multiple pathways for biosynthesis of BL, which are derived from the steroid biosynthetic pathway. Two pathways from campestanol to castasterone (CS), C6 oxidation and the late-C6 oxidation pathways, operate in many plants. Another branching pathway, the early-C22 oxidation pathway, was demonstrated using a brassinosteroid-deficient mutant of Arabidopsis thaliana. Recently, a new shortcut pathway from campesterol to 6-deoxotyphasterol was demonstrated by a functional analysis of cytochrome P450 monooxygenases responsible for brassinosteroid biosynthesis. Thus, at least four pathways are involved in the biosynthesis of CS, and CS is further metabolized to BL by lactonization of the B ring.

Castasterone biosynthesis, plants, campesterol => castasterone (module M00371, complete in this genome)
1. Campesterol => 22alpha-Hydroxy-campesterol. Campesterol + Oxygen + [Reduced NADPH---hemoprotein reductase] <=> 22alpha-Hydroxy-campesterol + [Oxidized NADPH---hemoprotein reductase] + H2O (R07445, EC 1.14.14.178). Catalysed by steroid 22S-hydroxylase: CYP90B3 (101256342); steroid 22S-hydroxylase: 101265305, CYP724B2 (101251900).
2. 22alpha-Hydroxy-campesterol => (22S)-22-Hydroxycampest-4-en-3-one. 22alpha-Hydroxy-campesterol + [Reduced NADPH---hemoprotein reductase] + Oxygen <=> (22S)-22-Hydroxycampest-4-en-3-one + [Oxidized NADPH---hemoprotein reductase] + 2 H2O (R07446, EC 1.14.19.79). Catalysed by 3beta,22alpha-dihydroxysteroid 3-dehydrogenase: CYP90A5 (101255105).
3. (22S)-22-Hydroxycampest-4-en-3-one => 22alpha-Hydroxy-5alpha-campestan-3-one. (22S)-22-Hydroxycampest-4-en-3-one + NADPH + H+ <=> 22alpha-Hydroxy-5alpha-campestan-3-one + NADP+ (R07447, EC 1.3.1.22). Catalysed by steroid 5-alpha-reductase: det2 (543801), 101256999.
4. 22alpha-Hydroxy-5alpha-campestan-3-one => 3-Dehydro-6-deoxoteasterone. 22alpha-Hydroxy-5alpha-campestan-3-one + [Reduced NADPH---hemoprotein reductase] + Oxygen <=> 3-Dehydro-6-deoxoteasterone + [Oxidized NADPH---hemoprotein reductase] + H2O (R07791, EC 1.14.14.147). Catalysed by 3-epi-6-deoxocathasterone 23-monooxygenase: 101245605; 3-epi-6-deoxocathasterone 23-monooxygenase: 101256170.
5. 3-Dehydro-6-deoxoteasterone <=> 6-Deoxotyphasterol. Reaction R07473. No gene is listed for this step.
6. 6-Deoxotyphasterol => 6-Deoxocastasterone. 6-Deoxotyphasterol + NADPH + H+ + Oxygen <=> 6-Deoxocastasterone + NADP+ + H2O (R07474, EC 1.14.-.-). Catalysed by typhasterol/6-deoxotyphasterol 2alpha-hydroxylase: 101252066, 101252373.
7. 6-Deoxocastasterone => 6alpha-Hydroxycastasterone. 6-Deoxocastasterone + Oxygen + [Reduced NADPH---hemoprotein reductase] <=> 6alpha-Hydroxycastasterone + H2O + [Oxidized NADPH---hemoprotein reductase] (R07450, EC 1.14.14.179). Catalysed by brassinosteroid 6-oxygenase: CYP85A1 (100037489); brassinosteroid 6-oxygenase / brassinolide synthase: CYP85A3 (100136888).
8. 6alpha-Hydroxycastasterone => Castasterone. 6alpha-Hydroxycastasterone + Oxygen + [Reduced NADPH---hemoprotein reductase] <=> Castasterone + 2 H2O + [Oxidized NADPH---hemoprotein reductase] (R07451, EC 1.14.14.179). Catalysed by brassinosteroid 6-oxygenase: CYP85A1; brassinosteroid 6-oxygenase / brassinolide synthase: CYP85A3.

Further reactions
  Campest-4-en-3-one => 5alpha-Campestan-3-one. Campest-4-en-3-one + NADPH + H+ <=> 5alpha-Campestan-3-one + NADP+ (R07429, EC 1.3.1.22). Catalysed by steroid 5-alpha-reductase: det2, 101256999.
  5alpha-Campestan-3-one => 22alpha-Hydroxy-5alpha-campestan-3-one. 5alpha-Campestan-3-one + Oxygen + [Reduced NADPH---hemoprotein reductase] <=> 22alpha-Hydroxy-5alpha-campestan-3-one + [Oxidized NADPH---hemoprotein reductase] + H2O (R07453, EC 1.14.14.178). Catalysed by steroid 22S-hydroxylase: CYP90B3; steroid 22S-hydroxylase: 101265305, CYP724B2.
  6-Deoxocathasterone => 6-Deoxoteasterone. 6-Deoxocathasterone + Oxygen <=> 6-Deoxoteasterone + H2O (R07448, EC 1.14.-.-). Catalysed by 3-epi-6-deoxocathasterone 23-monooxygenase: 101245605; 3-epi-6-deoxocathasterone 23-monooxygenase: 101256170.
  3-Dehydro-6-deoxoteasterone => 3-Dehydroteasterone. 3-Dehydro-6-deoxoteasterone + 2 Oxygen + 2 [Reduced NADPH---hemoprotein reductase] <=> 3-Dehydroteasterone + 3 H2O + 2 [Oxidized NADPH---hemoprotein reductase] (R07457, EC 1.14.14.179). Catalysed by brassinosteroid 6-oxygenase: CYP85A1.
  Typhasterol => Castasterone. Typhasterol + NADPH + H+ + Oxygen <=> Castasterone + NADP+ + H2O (R07470, EC 1.14.-.-). Catalysed by typhasterol/6-deoxotyphasterol 2alpha-hydroxylase: 101252066, 101252373.
  Castasterone => Brassinolide. Castasterone + [Reduced NADPH---hemoprotein reductase] + Oxygen <=> Brassinolide + [Oxidized NADPH---hemoprotein reductase] + 2 H2O (R07471, EC 1.14.14.180). Catalysed by brassinosteroid 6-oxygenase / brassinolide synthase: CYP85A3.
  Brassinolide <=> 26-Hydroxybrassinolide (R09762, EC 1.14.-.-). Catalysed by PHYB activation tagged suppressor 1: CYP734A8 (100736487), CYP734A7 (100736544), 101267535.
  Castasterone <=> 26-Hydroxycastasterone (R09761, EC 1.14.-.-). Catalysed by PHYB activation tagged suppressor 1: CYP734A8, CYP734A7, 101267535.
  6-Deoxoteasterone => Teasterone. 6-Deoxoteasterone + 2 Oxygen + 2 [Reduced NADPH---hemoprotein reductase] <=> Teasterone + 3 H2O + 2 [Oxidized NADPH---hemoprotein reductase] (R07455, EC 1.14.14.179). Catalysed by brassinosteroid 6-oxygenase: CYP85A1.
  6-Deoxoteasterone <=> 3-Dehydro-6-deoxoteasterone. 6-Deoxoteasterone + [Reduced NADPH---hemoprotein reductase] + Oxygen <=> 3-Dehydro-6-deoxoteasterone + [Oxidized NADPH---hemoprotein reductase] + 2 H2O (R12965, EC 1.14.19.79). Catalysed by 3beta,22alpha-dihydroxysteroid 3-dehydrogenase: CYP90A5.
  3-epi-6-Deoxocathasterone => 6-Deoxotyphasterol. 3-epi-6-Deoxocathasterone + [Reduced NADPH---hemoprotein reductase] + Oxygen <=> 6-Deoxotyphasterol + [Oxidized NADPH---hemoprotein reductase] + H2O (R07792, EC 1.14.14.147). Catalysed by 3-epi-6-deoxocathasterone 23-monooxygenase: 101245605; 3-epi-6-deoxocathasterone 23-monooxygenase: 101256170.
  6-Deoxotyphasterol => Typhasterol. 6-Deoxotyphasterol + 2 Oxygen + 2 [Reduced NADPH---hemoprotein reductase] <=> Typhasterol + 3 H2O + 2 [Oxidized NADPH---hemoprotein reductase] (R07458, EC 1.14.14.179). Catalysed by brassinosteroid 6-oxygenase: CYP85A1.
  Campestanol => 6-Deoxocathasterone. Campestanol + Oxygen + [Reduced NADPH---hemoprotein reductase] <=> 6-Deoxocathasterone + [Oxidized NADPH---hemoprotein reductase] + H2O (R07454, EC 1.14.14.178). Catalysed by steroid 22S-hydroxylase: CYP90B3; steroid 22S-hydroxylase: 101265305, CYP724B2.
  6-Oxocampestanol => Cathasterone. 6-Oxocampestanol + Oxygen + NADPH <=> Cathasterone + NADP+ + H2O (R07430, EC 1.14.13.-). Catalysed by steroid 22S-hydroxylase: CYP90B3.
  Cathasterone => Teasterone. Cathasterone + Oxygen + Reduced acceptor <=> Teasterone + H2O + Acceptor (R07431, EC 1.14.-.-). Catalysed by 3-epi-6-deoxocathasterone 23-monooxygenase: 101245605; 3-epi-6-deoxocathasterone 23-monooxygenase: 101256170.
  Campest-4-en-3-one => (22S)-22-Hydroxycampest-4-en-3-one. Campest-4-en-3-one + Oxygen + [Reduced NADPH---hemoprotein reductase] <=> (22S)-22-Hydroxycampest-4-en-3-one + [Oxidized NADPH---hemoprotein reductase] + H2O (R07452, EC 1.14.14.178). Catalysed by steroid 22S-hydroxylase: CYP90B3; steroid 22S-hydroxylase: 101265305, CYP724B2.
  (22S)-22-Hydroxycampest-4-en-3-one => (22R,23R)-22,23-Dihydroxy-campest-4-en-3-one. (22S)-22-Hydroxycampest-4-en-3-one + [Reduced NADPH---hemoprotein reductase] + Oxygen <=> (22R,23R)-22,23-Dihydroxy-campest-4-en-3-one + [Oxidized NADPH---hemoprotein reductase] + H2O (R07787, EC 1.14.14.147). Catalysed by 3-epi-6-deoxocathasterone 23-monooxygenase: 101245605; 3-epi-6-deoxocathasterone 23-monooxygenase: 101256170.
  22alpha-Hydroxy-campesterol => (22R,23R)-22,23-Dihydroxycampesterol. 22alpha-Hydroxy-campesterol + [Reduced NADPH---hemoprotein reductase] + Oxygen <=> (22R,23R)-22,23-Dihydroxycampesterol + [Oxidized NADPH---hemoprotein reductase] + H2O (R07786, EC 1.14.14.147). Catalysed by 3-epi-6-deoxocathasterone 23-monooxygenase: 101245605; 3-epi-6-deoxocathasterone 23-monooxygenase: 101256170.

Compounds on the reference map, across all species
Campesterol; Brassinolide; Campest-4-en-3beta-ol; Campest-4-en-3-one; 5alpha-Campestan-3-one; Campestanol; 6alpha-Hydroxycampestanol; 6-Oxocampestanol; Cathasterone; Teasterone; 3-Dehydroteasterone; Typhasterol; Castasterone; 22alpha-Hydroxy-campesterol; (22S)-22-Hydroxycampest-4-en-3-one; 22alpha-Hydroxy-5alpha-campestan-3-one; 6-Deoxocathasterone; 6-Deoxoteasterone; 3-Dehydro-6-deoxoteasterone; 6-Deoxotyphasterol; 6-Deoxocastasterone; 6alpha-Hydroxycastasterone; 3-epi-6-Deoxocathasterone; (22R,23R)-22,23-Dihydroxycampesterol; (22R,23R)-22,23-Dihydroxy-campest-4-en-3-one; 7-Oxateasterone; 7-Oxatyphasterol; 26-Hydroxycastasterone; 26-Hydroxybrassinolide

Modules complete in this genome
  Castasterone biosynthesis, plants, campesterol => castasterone (M00371)

Related pathways
  Steroid biosynthesis

References
  Koshiba K and Kamiya Y. [Atarasii Syokubutuhorumon no Kagaku] (In Japanese) Koudansya saientific:199-138 (2002)
  Fukuda H et al. [Shinpan Syokubutuhorumon no Sigunarudentatu] (In Japanese) Syujyunsya:165-186 (2004)
  Shimada Y et al. Organ-specific expression of brassinosteroid-biosynthetic genes and distribution of endogenous brassinosteroids in Arabidopsis. Plant Physiol 131:287-97 (2003) doi:10.1104/pp.013029
  Choe and S. Brassinosteroid biosynthesis and inactivation. Physiol Plant 126:539-548 (2006) doi:10.1111/j.1399-3054.2006.00681.x
  Ohnishi T et al. C-23 hydroxylation by Arabidopsis CYP90C1 and CYP90D1 reveals a novel shortcut in brassinosteroid biosynthesis. Plant Cell 18:3275-88 (2006) doi:10.1105/tpc.106.045443
  Bishop GJ. Refining the plant steroid hormone biosynthesis pathway. Trends Plant Sci 12:377-80 (2007) doi:10.1016/j.tplants.2007.07.001
  Nomura T et al. The last reaction producing brassinolide is catalyzed by cytochrome P-450s, CYP85A3 in tomato and CYP85A2 in Arabidopsis. J Biol Chem 280:17873-9 (2005) doi:10.1074/jbc.M414592200
  Katsumata T et al. Arabidopsis CYP85A2 catalyzes lactonization reactions in the biosynthesis of 2-deoxy-7-oxalactone brassinosteroids. Biosci Biotechnol Biochem 72:2110-7 (2008) doi:10.1271/bbb.80192
  Tanabe S et al. A novel cytochrome P450 is implicated in brassinosteroid biosynthesis via the characterization of a rice dwarf mutant, dwarf11, with reduced seed length. Plant Cell 17:776-90 (2005) doi:10.1105/tpc.104.024950
  Hong Z et al. A rice brassinosteroid-deficient mutant, ebisu dwarf (d2), is caused by a loss of function of a new member of cytochrome P450. Plant Cell 15:2900-10 (2003) doi:10.1105/tpc.014712
